PpGpp biosynthesis in Izhakiella australiensis

Class: Purine metabolism. Proteins placed by automatic annotation (unreviewed entries).

Sub-pathway: ppGpp from GDP
Step 1 of 1: guanosine-3',5'-bis(diphosphate) 3'-diphosphatase (EC 3.1.7.2). Genes: BTJ39_21105 (A0A1S8YDT5)
  guanosine 3',5'-bis(diphosphate) + H2O = GDP + diphosphate + H(+) [RHEA:14253]

Sub-pathway: ppGpp from GTP
Step 2 of 2: guanosine-5'-triphosphate,3'-diphosphate diphosphatase (EC 3.6.1.40). Genes: gppA (BTJ39_17935, A0A1S8YHL0)
  guanosine 3'-diphosphate 5'-triphosphate + H2O = guanosine 3',5'-bis(diphosphate) + phosphate + H(+) [RHEA:13073]
